hydroxycinnamate sugar acid ester biosynthesis in Paragemmobacter aquarius
Subsystem of Gemmobacter-aquarius (paromita98/RECONSTRUCTION-OF-GENOME-SCALE-METABOLIC-MODEL), a genome-scale metabolic model of Paragemmobacter aquarius. It holds 6 reactions.

1. 4-Coumarate:CoA ligase (AMP-forming), EC 6.2.1.12
   ATP + CoA + 4-Coumarate -> PPi + H+ + AMP + 4-Coumaroyl-CoA  (cytosol)

2. Caffeate:CoA ligase (AMP-forming), EC 6.2.1.12
   ATP + CoA + Caffeate -> PPi + H+ + AMP + Caffeoyl-CoA  (cytosol)

3. Ferulate:CoA ligase (AMP-forming), EC 6.2.1.34
   ATP + CoA + Ferulate -> PPi + H+ + AMP + Feruloyl-CoA  (cytosol)

4. Sinapate:CoA ligase (AMP-forming), EC 6.2.1.12
   ATP + CoA + Sinapate -> PPi + H+ + AMP + Sinapoyl-CoA  (cytosol)

5. trans-Cinnamate:CoA ligase (AMP-forming), EC 6.2.1.12
   ATP + CoA + (E)-Cinnamate -> PPi + H+ + AMP + Cinnamoyl-CoA  (cytosol)

6. 4-coumarate:CoA ligase (AMP-forming), EC 6.2.1.12
   ATP + CoA + 5-Hydroxyferulate -> PPi + AMP + 5-Hydroxyferuloyl-CoA  (cytosol)